IMP biosynthesis via salvage pathway in Chloracidobacterium thermophilum B

Class: Purine metabolism. Proteins placed by automatic annotation (unreviewed entries).

Sub-pathway: IMP from hypoxanthine
Step 1 of 1: hypoxanthine phosphoribosyltransferase (EC 2.4.2.8). Genes: Cabther_A0562 (G2LEA0)
  IMP + diphosphate = hypoxanthine + 5-phospho-alpha-D-ribose 1-diphosphate [RHEA:17973]
  GMP + diphosphate = guanine + 5-phospho-alpha-D-ribose 1-diphosphate [RHEA:25424]
